Organism: Medicago truncatula
Source: MapMan bin assignment (PLAZA 5.0)

Genes assigned to this bin (1):
- Medtr2g029940

MapMan bin: Protein biosynthesis > ribosome biogenesis > small ribosomal subunit (SSU) > SSU processome > pre-40S ribosomal subunit nuclear assembly > assembly factor (Rrp9/YAO1)
Identifier: 17.1.3.2.1.8
Parent bin: Protein biosynthesis > ribosome biogenesis > small ribosomal subunit (SSU) > SSU processome > pre-40S ribosomal subunit nuclear assembly
